Organism: Bordetella genomosp. 10. Proteins placed by automatic annotation (unreviewed entries).

Sub-pathway: (S)-malate from isocitrate
Step 2 of 2: malate synthase (EC 2.3.3.9). Genes: CAL29_19640 (A0A261S0F4)
  glyoxylate + acetyl-CoA + H2O = (S)-malate + CoA + H(+) [RHEA:18181]

Pathway: glyoxylate cycle (carbohydrate metabolism) in Bordetella genomosp. 10.
